Cellular respiration > glycolysis > cytosolic glycolysis > phosphoglycerate kinase
Eragrostis curvula, MapMan bin assignment (PLAZA 5.0)

Identifier: 2.1.1.5
Parent bin: Cellular respiration > glycolysis > cytosolic glycolysis

Genes assigned to this bin (1):
- EJB05_24503
